A KEGG organism pathway
Organism: Lactobacillus crispatus (Prokaryotes > Bacteria > Bacilli > Lactobacillus)
Genes are placed on KEGG's reference pathway by orthology. The organism may not use every step.

## Reaction sequence 1
(1) Tetrahydrofolate <=> 5,10-Methylenetetrahydrofolate. 5,10-Methylenetetrahydrofolate + Glycine + H2O <=> Tetrahydrofolate + L-Serine (R00945, EC 2.1.2.1). Catalysed by glycine hydroxymethyltransferase: glyA (LCRIS_00264).
(2) 5,10-Methylenetetrahydrofolate <=> 5,10-Methenyltetrahydrofolate. 5,10-Methylenetetrahydrofolate + NADP+ <=> 5,10-Methenyltetrahydrofolate + NADPH (R01220, EC 1.5.1.5). Catalysed by methylenetetrahydrofolate dehydrogenase (NADP+) / methenyltetrahydrofolate cyclohydrolase: folD (LCRIS_01341).
(3) 5,10-Methenyltetrahydrofolate <=> 10-Formyltetrahydrofolate. 5,10-Methenyltetrahydrofolate + H2O <=> 10-Formyltetrahydrofolate + H+ (R01655, EC 3.5.4.9). Catalysed by methylenetetrahydrofolate dehydrogenase (NADP+) / methenyltetrahydrofolate cyclohydrolase: folD.
(4) 10-Formyltetrahydrofolate <=> Tetrahydrofolate. Tetrahydrofolate + Formate + ATP <=> ADP + Orthophosphate + 10-Formyltetrahydrofolate (R00943, EC 6.3.4.3). Catalysed by formate--tetrahydrofolate ligase: fhs (LCRIS_01127).

## Further reactions
L-Methionine => S-Adenosyl-L-methionine. Orthophosphate + Diphosphate + S-Adenosyl-L-methionine <=> ATP + L-Methionine + H2O (R00177, EC 2.5.1.6). Catalysed by S-adenosylmethionine synthetase: metK (LCRIS_01647).
5,10-Methylenetetrahydrofolate <=> Dihydrofolate. dUMP + 5,10-Methylenetetrahydrofolate <=> Dihydrofolate + dTMP (R02101, EC 2.1.1.45). Catalysed by thymidylate synthase: thyA (LCRIS_00954).
Dihydrofolate <=> Tetrahydrofolate. Tetrahydrofolate + NAD+ <=> Dihydrofolate + NADH + H+ (R00936, EC 1.5.1.3). Catalysed by dihydrofolate reductase: folA (LCRIS_00955).
Dihydrofolate <=> Tetrahydrofolate. Tetrahydrofolate + NADP+ <=> Dihydrofolate + NADPH + H+ (R00939, EC 1.5.1.3). Catalysed by dihydrofolate reductase: folA.
Folinic acid => 5,10-Methenyltetrahydrofolate. ATP + Folinic acid + H+ <=> ADP + Orthophosphate + 5,10-Methenyltetrahydrofolate (R02301, EC 6.3.3.2). Catalysed by 5-formyltetrahydrofolate cyclo-ligase: LCRIS_01457.
L-Homocysteine => L-Methionine. S-Methyl-L-methionine + L-Homocysteine <=> 2 L-Methionine (R11063, EC 2.1.1.10). Catalysed by homocysteine S-methyltransferase: mmuM (LCRIS_01078).
Folate => Tetrahydrofolate. Tetrahydrofolate + 2 NAD+ <=> Folate + 2 NADH + 2 H+ (R00937, EC 1.5.1.3). Catalysed by dihydrofolate reductase: folA.
Folate => Tetrahydrofolate. Tetrahydrofolate + 2 NADP+ <=> Folate + 2 NADPH + 2 H+ (R00940, EC 1.5.1.3). Catalysed by dihydrofolate reductase: folA.
Folate <=> Dihydrofolate. Dihydrofolate + NAD+ <=> Folate + NADH + H+ (R02235, EC 1.5.1.3). Catalysed by dihydrofolate reductase: folA.
Folate <=> Dihydrofolate. Dihydrofolate + NADP+ <=> Folate + NADPH + H+ (R02236, EC 1.5.1.3). Catalysed by dihydrofolate reductase: folA.

Name of this pathway: One carbon pool by folate - Lactobacillus crispatus
KEGG pathway lcr00670
Class: Metabolism > Metabolism of cofactors and vitamins

## Modules complete in this genome
C1-unit interconversion, prokaryotes (M00140)
